Organism: Selaginella moellendorffii
Source: MapMan bin assignment (PLAZA 5.0)

Genes assigned to this bin (2):
- SMO169G0123
- SMO347G0080

MapMan bin: Protein biosynthesis > organelle machinery > plastidial ribosome > large ribosomal subunit proteome > component psRPL6
Identifier: 17.7.2.1.6
Parent bin: Protein biosynthesis > organelle machinery > plastidial ribosome > large ribosomal subunit proteome
